Pathway: O-Antigen nucleotide sugar biosynthesis - Rodentibacter haemolyticus
KEGG pathway rhae00541
Organism: Rodentibacter haemolyticus (Prokaryotes > Bacteria > other Gammaproteobacteria > Rodentibacter)
Derived from the reference map by orthology, which does not show that the pathway is active here.
Only part of this genome's gene assignments is listed here.
Class: Metabolism > Glycan biosynthesis and metabolism

[ADP-LDmanHep biosynthesis, sedoheptulose-7P => ADP-LDmanHep (module M00064, complete in this genome)]
1) Sedoheptulose 7-phosphate <=> D-glycero-beta-D-manno-Heptose 7-phosphate (R05645, EC 5.3.1.28). Catalysed by D-sedoheptulose 7-phosphate isomerase: lpcA (IHV77_09555).
2) D-glycero-beta-D-manno-Heptose 7-phosphate => D-glycero-beta-D-manno-Heptose 1,7-bisphosphate. ATP + D-glycero-beta-D-manno-Heptose 7-phosphate <=> ADP + D-glycero-beta-D-manno-Heptose 1,7-bisphosphate (R05646, EC 2.7.1.167). Catalysed by D-beta-D-heptose 7-phosphate kinase / D-beta-D-heptose 1-phosphate adenosyltransferase: hldE (IHV77_01390).
3) D-glycero-beta-D-manno-Heptose 1,7-bisphosphate => D-glycero-beta-D-manno-Heptose 1-phosphate. D-glycero-beta-D-manno-Heptose 1,7-bisphosphate + H2O <=> D-glycero-beta-D-manno-Heptose 1-phosphate + Orthophosphate (R05647, EC 3.1.3.82). Catalysed by D-glycero-D-manno-heptose 1,7-bisphosphate phosphatase: gmhB (IHV77_07475).
4) D-glycero-beta-D-manno-Heptose 1-phosphate => ADP-D-glycero-beta-D-manno-heptose. ATP + D-glycero-beta-D-manno-Heptose 1-phosphate <=> Diphosphate + ADP-D-glycero-beta-D-manno-heptose (R05644, EC 2.7.7.70). Catalysed by D-beta-D-heptose 7-phosphate kinase / D-beta-D-heptose 1-phosphate adenosyltransferase: hldE.
5) ADP-D-glycero-beta-D-manno-heptose <=> ADP-L-glycero-beta-D-manno-heptose (R05176, EC 5.1.3.20). Catalysed by ADP-L-glycero-D-manno-heptose 6-epimerase: rfaD (IHV77_06130).

[CMP-KDO biosynthesis, ribulose-5P => CMP-KDO (module M00063, complete in this genome)]
1) D-Ribulose 5-phosphate <=> D-Arabinose 5-phosphate. D-Arabinose 5-phosphate <=> D-Ribulose 5-phosphate (R01530, EC 5.3.1.13). Catalysed by arabinose-5-phosphate isomerase: IHV77_11390.
2) D-Arabinose 5-phosphate => 3-Deoxy-D-manno-octulosonate 8-phosphate. 3-Deoxy-D-manno-octulosonate 8-phosphate + Orthophosphate <=> Phosphoenolpyruvate + D-Arabinose 5-phosphate + H2O (R03254, EC 2.5.1.55). Catalysed by 2-dehydro-3-deoxyphosphooctonate aldolase (KDO 8-P synthase): kdsA (IHV77_00525).
3) 3-Deoxy-D-manno-octulosonate 8-phosphate => 3-Deoxy-D-manno-octulosonate. 3-Deoxy-D-manno-octulosonate 8-phosphate + H2O <=> 3-Deoxy-D-manno-octulosonate + Orthophosphate (R03350, EC 3.1.3.45). Catalysed by 3-deoxy-D-manno-octulosonate 8-phosphate phosphatase (KDO 8-P phosphatase): IHV77_11385.
4) 3-Deoxy-D-manno-octulosonate => CMP-3-deoxy-D-manno-octulosonate. CTP + 3-Deoxy-D-manno-octulosonate <=> Diphosphate + CMP-3-deoxy-D-manno-octulosonate (R03351, EC 2.7.7.38). Catalysed by 3-deoxy-manno-octulosonate cytidylyltransferase (CMP-KDO synthetase): kdsB (IHV77_10600).

[dTDP-L-Rha biosynthesis, Glc-1P => dTDP-L-Rha (module M00793, complete in this genome)]
1) D-Glucose 1-phosphate => dTDP-glucose. dTTP + D-Glucose 1-phosphate <=> Diphosphate + dTDP-glucose (R02328, EC 2.7.7.24). Catalysed by glucose-1-phosphate thymidylyltransferase: rfbA (IHV77_03425).
2) dTDP-glucose => dTDP-4-oxo-6-deoxy-D-glucose. dTDP-glucose <=> dTDP-4-oxo-6-deoxy-D-glucose + H2O (R06513, EC 4.2.1.46). Catalysed by dTDP-glucose 4,6-dehydratase: rfbB (IHV77_03360), rfbB (IHV77_03430).
3) dTDP-4-oxo-6-deoxy-D-glucose <=> dTDP-4-dehydro-beta-L-rhamnose (R06514, EC 5.1.3.13). Catalysed by dTDP-4-dehydrorhamnose 3,5-epimerase: rfbC (IHV77_03415).
4) dTDP-4-dehydro-beta-L-rhamnose => dTDP-L-rhamnose. dTDP-L-rhamnose + NADP+ <=> dTDP-4-dehydro-beta-L-rhamnose + NADPH + H+ (R02777, EC 1.1.1.133). Catalysed by dTDP-4-dehydrorhamnose reductase: rfbD (IHV77_03420).

[GDP-DDmanHep biosynthesis, sedoheptulose-7P => GDP-DDmanHep (module M01028, partly present)]
1) Sedoheptulose 7-phosphate <=> D-glycero-alpha-D-manno-Heptose 7-phosphate (R09769, EC 5.3.1.28). Catalysed by D-sedoheptulose 7-phosphate isomerase: lpcA.
2) D-glycero-alpha-D-manno-Heptose 7-phosphate => D-glycero-alpha-D-manno-Heptose 1,7-bisphosphate. Reaction R09770.
3) D-glycero-alpha-D-manno-Heptose 1,7-bisphosphate => D-glycero-alpha-D-manno-Heptose 1-phosphate. D-glycero-alpha-D-manno-Heptose 1,7-bisphosphate + H2O <=> D-glycero-alpha-D-manno-Heptose 1-phosphate + Orthophosphate (R09771, EC 3.1.3.83). Catalysed by D-glycero-D-manno-heptose 1,7-bisphosphate phosphatase: gmhB.
4) D-glycero-alpha-D-manno-Heptose 1-phosphate => GDP-D-glycero-alpha-D-manno-heptose. Reaction R09772.

[Further reactions]
  N-Acetyl-D-mannosamine => N-Acetyl-D-mannosamine 6-phosphate. ATP + N-Acetyl-D-mannosamine <=> ADP + N-Acetyl-D-mannosamine 6-phosphate (R02705, EC 2.7.1.60). Catalysed by N-acylmannosamine kinase: IHV77_03995.
  N-Acetylneuraminate => N-Acetyl-D-mannosamine. N-Acetylneuraminate <=> N-Acetyl-D-mannosamine + Pyruvate (R01811, EC 4.1.3.3). Catalysed by N-acetylneuraminate lyase: nanA (IHV77_03985).
  D-Glucose 1-phosphate <=> UDP-glucose. UTP + D-Glucose 1-phosphate <=> Diphosphate + UDP-glucose (R00289, EC 2.7.7.9). Catalysed by UTP--glucose-1-phosphate uridylyltransferase: galU (IHV77_07695).
  N-Acetyl-alpha-D-glucosamine 1-phosphate => UDP-N-acetyl-alpha-D-glucosamine. UTP + N-Acetyl-alpha-D-glucosamine 1-phosphate <=> Diphosphate + UDP-N-acetyl-alpha-D-glucosamine (R00416, EC 2.7.7.23). Catalysed by bifunctional UDP-N-acetylglucosamine pyrophosphorylase / glucosamine-1-phosphate N-acetyltransferase: glmU (IHV77_08685).

[Modules complete in this genome]
  CMP-KDO biosynthesis, ribulose-5P => CMP-KDO (M00063)
  ADP-LDmanHep biosynthesis, sedoheptulose-7P => ADP-LDmanHep (M00064)
  dTDP-L-Rha biosynthesis, Glc-1P => dTDP-L-Rha (M00793)
